# Protein homeostasis > proteolysis > metallopeptidase activities > M16-class metallopeptidase activities

Organism: Physcomitrium patens
Source: MapMan bin assignment (MapMan store resource 542)

Protein homeostasis > proteolysis > metallopeptidase activities > M16-class metallopeptidase activities > peptidase (PQQL-like) (2):
pp3c22_21190v3.1, pp3c19_10200v3.1

Protein homeostasis > proteolysis > metallopeptidase activities > M16-class metallopeptidase activities > peptidase (Nardilysin-like) (7):
- pp3c10_5860v3.1
- pp3c16_8340v3.1
- pp3c14_4243v3.1
- pp3c5_6610v3.1
- pp3c14_4240v3.1
- pp3c5_8950v3.1
- pp3c1_4220v3.1

Identifier: 19.4.5.4
Parent bin: Protein homeostasis > proteolysis > metallopeptidase activities
Child terms with annotated genes: Protein homeostasis > proteolysis > metallopeptidase activities > M16-class metallopeptidase activities > peptidase (PQQL-like) (2); Protein homeostasis > proteolysis > metallopeptidase activities > M16-class metallopeptidase activities > peptidase (Nardilysin-like) (7)
